Organism: Zea mays
Source: MapMan bin assignment (PLAZA 5.0)

Genes assigned to this bin (3):
- LOC100275554 (uncharacterized LOC100275554)
- Zm00001eb141090
- LOC103644552 (phosphatidylserine decarboxylase proenzyme 2)

MapMan bin: Lipid metabolism > glycerolipid biosynthesis > phosphatidylethanolamine > extramitochondrial phosphatidylserine decarboxylation pathway > phosphatidylserine decarboxylase
Identifier: 5.2.4.2.1
Parent bin: Lipid metabolism > glycerolipid biosynthesis > phosphatidylethanolamine > extramitochondrial phosphatidylserine decarboxylation pathway
